A KEGG organism pathway
Organism: Comamonas thiooxydans (Prokaryotes > Bacteria > Betaproteobacteria > Comamonas)
Derived from the reference map by orthology, which does not show that the pathway is active here.

## Reactions
  D-Glucose 1-phosphate => UDP-glucose. UTP + D-Glucose 1-phosphate <=> Diphosphate + UDP-glucose (R00289, EC 2.7.7.9). Catalysed by UTP--glucose-1-phosphate uridylyltransferase: CtCNB1_2757, CtCNB1_3544.
  D-Glucose 6-phosphate <=> D-Fructose 6-phosphate (R00771, EC 5.3.1.9). Catalysed by glucose-6-phosphate isomerase: CtCNB1_0678, CtCNB1_2756.

This pathway is Starch and sucrose metabolism - Comamonas thiooxydans.
KEGG pathway ctt00500
Class: Metabolism > Carbohydrate metabolism
